Organism: Tarenaya hassleriana
Source: MapMan bin assignment (PLAZA 5.0)

Genes assigned to this bin (2):
- THA.LOC104802445
- THA.LOC104817248

MapMan bin: Protein homeostasis > ubiquitin-proteasome system > 26S proteasome > 20S core particle > beta-type components > component beta type-6
Identifier: 19.2.5.1.2.6
Parent bin: Protein homeostasis > ubiquitin-proteasome system > 26S proteasome > 20S core particle > beta-type components
